# Protein translocation > peroxisome > importomer translocation system > receptor monoubiquitination system > ubiquitin ligase component Pex12

Organism: Physcomitrium patens
Source: MapMan bin assignment (MapMan store resource 542)

Genes assigned to this bin (1):
- pp3c17_6400v3.1

Identifier: 23.4.1.3.2
Parent bin: Protein translocation > peroxisome > importomer translocation system > receptor monoubiquitination system
